EMBL GEMs Rhodanobacter fulvus Jip2: Lipopolysaccharide Biosynthesis / Recycling
Organism: Rhodanobacter fulvus Jip2
19 reactions and 15 genes.
The model file names no subsystems; reactions are grouped by the subsystem or pathway that their identifiers have in BiGG, VMH, KEGG or MetaCyc, so a group may be only a fragment of its pathway.

1. 3-deoxy -D-manno-octulosonic -acid 8-phosphate synthase (KDOPS), EC 2.5.1.55
   D-Arabinose 5-phosphate + H2O + Phosphoenolpyruvate → 3-Deoxy-D-manno-octulosonate 8-phosphate + Phosphate  (cytosol)
   Genes: WP_007082769.1

2. 3-deoxy-manno-octulosonate-8-phosphatase (KDOPP), EC 3.1.3.45
   H2O + 3-Deoxy-D-manno-octulosonate 8-phosphate → 3-Deoxy-D-manno-2-octulosonate + Phosphate  (cytosol)
   Genes: WP_007082594.1

3. 3-deoxy-manno-octulosonate cytidylyltransferase (KDOCT2), EC 2.7.7.38
   CTP + 3-Deoxy-D-manno-2-octulosonate → CMP-3-deoxy-D-manno-octulosonate + Diphosphate  (cytosol)
   Genes: WP_040670876.1

4. 3-deoxy-D-manno-octulosonic acid transferase (MOAT), EC 2.4.99.12
   CMP-3-deoxy-D-manno-octulosonate + 2,3,2'3'-Tetrakis(beta-hydroxymyristoyl)-D-glucosaminyl-1,6-beta-D-glucosamine 1,4'-bisphosphate → CMP + H+ + KDO-lipid IV(A)  (cytosol)
   Genes: WP_040670522.1

5. 3-deoxy-D-manno-octulosonic acid transferase (MOAT2), EC 2.4.99.13
   CMP-3-deoxy-D-manno-octulosonate + KDO-lipid IV(A) → CMP + H+ + KDO(2)-lipid IV(A)  (cytosol)
   Genes: WP_040670522.1

6. Endotoxin Synthesis (lauroyl transferase) (EDTXS1), EC 2.3.1.241
   Dodecanoyl-ACP (n-C12:0ACP) + KDO(2)-lipid IV(A) → Acyl carrier protein + KDO(2)-lipid IV(A) with laurate  (cytosol)
   Genes: WP_007082320.1 or WP_040670510.1

7. UDP-N-acetylglucosamine acyltransferase (UAGAAT), EC 2.3.1.129
   (R)-3-Hydroxytetradecanoyl-[acyl-carrier protein] + UDP-N-acetyl-D-glucosamine ⇌ Acyl carrier protein + UDP-3-O-(3-hydroxytetradecanoyl)-N-acetylglucosamine  (cytosol)
   Genes: WP_007079946.1 or (WP_007079946.1 and WP_007081788.1)

8. UDP-3-O-acetylglucosamine deacetylase (UHGADA), EC 3.5.1.108
   H2O + UDP-3-O-(3-hydroxytetradecanoyl)-N-acetylglucosamine → Acetate + UDP-3-O-(3-hydroxytetradecanoyl)-D-glucosamine  (cytosol)
   Genes: WP_007080222.1

9. UDP-3-O-(3-hydroxymyristoyl)glucosamine acyltransferase (U23GAAT), EC 2.3.1.191
   (R)-3-Hydroxytetradecanoyl-[acyl-carrier protein] + UDP-3-O-(3-hydroxytetradecanoyl)-D-glucosamine → Acyl carrier protein + H+ + UDP-2,3-bis(3-hydroxytetradecanoyl)glucosamine  (cytosol)
   Genes: WP_007079944.1

10. Lipid A disaccaride synthase (LPADSS), EC 2.4.1.182
   2,3-Bis(3-hydroxytetradecanoyl)-beta-D-glucosaminyl 1-phosphate + UDP-2,3-bis(3-hydroxytetradecanoyl)glucosamine → H+ + Lipid A Disaccharide + UDP  (cytosol)
   Genes: WP_007079947.1

11. Tetraacyldisaccharide 4'kinase (TDSK), EC 2.7.1.130
   ATP + Lipid A Disaccharide → ADP + H+ + 2,3,2'3'-Tetrakis(beta-hydroxymyristoyl)-D-glucosaminyl-1,6-beta-D-glucosamine 1,4'-bisphosphate  (cytosol)
   Genes: WP_007082025.1

12. UDP-sugar hydrolase (USHD), EC 3.6.1.54
   H2O + UDP-2,3-bis(3-hydroxytetradecanoyl)glucosamine → 2 H+ + 2,3-Bis(3-hydroxytetradecanoyl)-beta-D-glucosaminyl 1-phosphate + UMP  (cytosol)
   Genes: WP_007082653.1

13. Endotoxin Synthesis (myristoyl transferase) (EDTXS2), EC 2.3.1.243
   KDO(2)-lipid IV(A) with laurate + Myristoyl-ACP (n-C14:0ACP) → Acyl carrier protein + KDO(2)-lipid (A)  (cytosol)

14. Lipid A transport via ABC system (periplasm) (LIPAabcpp)
   ATP [cytosol] + H2O [cytosol] + KDO(2)-lipid (A) [cytosol] → ADP [cytosol] + H+ [cytosol] + Phosphate [cytosol] + KDO(2)-lipid (A) [periplasm]
   Genes: WP_007079715.1 or WP_007082026.1

15. Lipid A transport via ABC system (periplasm to extracellular) (LIPAabctex)
   ATP [cytosol] + H2O [cytosol] + KDO(2)-lipid (A) [periplasm] → ADP [cytosol] + H+ [cytosol] + Phosphate [cytosol] + KDO(2)-lipid (A) [extracellular space]

16. Endotoxin Synthesis (palmitoleoyl ACP) (EDTXS3)
   Cis-hexadec-9-enoyl-[acyl-carrier protein] (n-C16:1) + KDO(2)-lipid IV(A) → Acyl carrier protein + KDO(2)-lipid IV(A) with palmitoleoyl  (cytosol)
   Genes: WP_040670510.1

17. Endotoxin Synthesis (myristoyl transferase) (EDTXS4)
   KDO(2)-lipid IV(A) with palmitoleoyl + Myristoyl-ACP (n-C14:0ACP) → Acyl carrier protein + Cold adapted KDO(2)-lipid (A)  (cytosol)

18. Lipid (cold) A transport via ABC system (periplasm) (LIPACabcpp)
   ATP [cytosol] + H2O [cytosol] + Cold adapted KDO(2)-lipid (A) [cytosol] → ADP [cytosol] + H+ [cytosol] + Phosphate [cytosol] + Cold adapted KDO(2)-lipid (A) [periplasm]
   Genes: WP_007082026.1

19. Cold lipid A transport via vector (periplasm to extracellular) (CLIPAtex)
   Cold adapted KDO(2)-lipid (A) [periplasm] → Cold adapted KDO(2)-lipid (A) [extracellular space]

Genes: WP_007082320.1, WP_040670510.1, WP_040670876.1, WP_007082594.1, WP_007082769.1, WP_007079715.1, WP_007082026.1, WP_007079947.1, WP_040670522.1, WP_007082025.1, WP_007079944.1, WP_007079946.1, WP_007081788.1, WP_007080222.1, WP_007082653.1